Protein sumoylation in Erpetoichthys calabaricus

Class: Protein modification. Proteins placed by automatic annotation (unreviewed entries).

Other members. Genes: UBA2 (A0A8C4RZS3), PIAS2 (A0A8C4S0R3), nsmce2 (A0A8C4T158), PIAS4 (A0A8C4T4M3), PIAS1 (A0A8C4T907)
